# Propanoate metabolism - Thermococcus piezophilus
KEGG pathway tpie00640
Organism: Thermococcus piezophilus (Prokaryotes > Archaea > Methanobacteriota > Thermococcus)
Derived from the reference map by orthology, which does not show that the pathway is active here.
Class: Metabolism > Carbohydrate metabolism

Propanoyl-CoA metabolism, propanoyl-CoA => succinyl-CoA (module M00741, partly present)
Step 1: Propanoyl-CoA => (S)-Methylmalonyl-CoA. Reaction R01859. No gene is listed for this step.
Step 2: (S)-Methylmalonyl-CoA <=> (R)-Methylmalonyl-CoA. (R)-Methylmalonyl-CoA <=> (S)-Methylmalonyl-CoA (R02765, EC 5.1.99.1). Catalysed by methylmalonyl-CoA/ethylmalonyl-CoA epimerase: A7C91_00875.
Step 3: (R)-Methylmalonyl-CoA <=> Succinyl-CoA (R00833, EC 5.4.99.2). Catalysed by methylmalonyl-CoA mutase, N-terminal domain: A7C91_01055; methylmalonyl-CoA mutase, C-terminal domain: A7C91_00885.

Further reactions
  Propanoyl-CoA <=> Propionyladenylate. Propionyladenylate + CoA <=> AMP + Propanoyl-CoA (R00926, EC 6.2.1.1). Catalysed by acetyl-CoA synthetase: A7C91_04870.
  Propionyladenylate <=> Propanoate. ATP + Propanoate <=> Diphosphate + Propionyladenylate (R01354, EC 6.2.1.1). Catalysed by acetyl-CoA synthetase: A7C91_04870.
  Propanoate <=> Propanoyl-CoA. ATP + Propanoate + CoA <=> ADP + Orthophosphate + Propanoyl-CoA (R00920, EC 6.2.1.13). Catalysed by acetate---CoA ligase (ADP-forming) subunit alpha: A7C91_00590, A7C91_00980, A7C91_02185, A7C91_03800; acetate---CoA ligase (ADP-forming) subunit beta: A7C91_00595, A7C91_07630.
  Propanoyl-CoA => 2-Oxobutanoate. 2 Oxidized ferredoxin + 2-Oxobutanoate + CoA <=> 2 Reduced ferredoxin + Propanoyl-CoA + CO2 + 2 H+ (R01199, EC 1.2.7.1). Catalysed by pyruvate ferredoxin oxidoreductase alpha subunit: porA (A7C91_04885); pyruvate ferredoxin oxidoreductase beta subunit: A7C91_04880; pyruvate ferredoxin oxidoreductase delta subunit: porD (A7C91_04890); 2-oxoisovalerate/pyruvate ferredoxin oxidoreductase gamma subunit: A7C91_04910.
  beta-Alanine <=> 3-Oxopropanoate. beta-Alanine + 2-Oxoglutarate <=> 3-Oxopropanoate + L-Glutamate (R00908, EC 2.6.1.19). Catalysed by 4-aminobutyrate aminotransferase: A7C91_04125.

Compounds on the reference map, across all species
Acetyl-CoA; Succinate; Thiamin diphosphate; Malonyl-CoA; Succinyl-CoA; beta-Alanine; Propanoyl-CoA; 2-Oxobutanoate; Glycerone phosphate; Propanoate; (S)-Lactate; 3-Oxopropanoate; (S)-Lactaldehyde; Propanal; Acrylic acid; Methylglyoxal; Propane-1,2-diol; (S)-Methylmalonyl-CoA; Propynoate; Lactoyl-CoA; Propenoyl-CoA; 3-Hydroxypropanoate; (R)-Methylmalonyl-CoA; Methylmalonate; 2-Methylcitrate; beta-Alanyl-CoA; Propanoyl phosphate; (Z)-But-2-ene-1,2,3-tricarboxylate; (2S,3R)-3-Hydroxybutane-1,2,3-tricarboxylate; Hydroxyacetone; 3-Hydroxypropionyl-CoA; Propane-1-ol; Propionyladenylate; 2-Hydroxybutanoic acid; 3-Oxopropionyl-CoA; (S)-Methylmalonate semialdehyde; Enzyme N6-(lipoyl)lysine; Enzyme N6-(dihydrolipoyl)lysine; 2-(alpha-Hydroxypropyl)thiamine diphosphate; Enzyme N6-(S-propyldihydrolipoyl)lysine; 2-Methyl-trans-aconitate

Related pathways
  Glycolysis / Gluconeogenesis; Citrate cycle (TCA cycle); Glycine, serine and threonine metabolism; Cysteine and methionine metabolism; Valine, leucine and isoleucine degradation; beta-Alanine metabolism; Pyruvate metabolism; Pantothenate and CoA biosynthesis
